Gut microbiome atlas model msp_0342: genome-scale metabolic model of Flavonifractor sp. 2789STDY5834931 / Clostridiales bacterium CCNA10 (metagenomic species pangenome msp_0342)
An automatically built model of a metagenomic species pangenome from the Human Gut Microbiome Atlas. It has no gene rules.

The model has 1591 reactions, 1575 metabolites and 0 genes. Metabolites by compartment: cytosol 1423, boundary 151, extracellularC 1.
The model file names no subsystems; reactions are grouped by the subsystem or pathway that their identifiers have in BiGG, VMH, KEGG or MetaCyc, so a group may be only a fragment of its pathway.

Subsystems (reactions, genes):
- Reactions with no subsystem: 429, 0
- Transport: 162, 0
- Exchange and demand reactions: 142, 0
- Purine metabolism: 61, 0
- Pyrimidine metabolism: 49, 0
- Fatty acid biosynthesis: 41, 0
- Cysteine and methionine metabolism: 31, 0
- Porphyrin and chlorophyll metabolism: 26, 0
- Glycolysis / Gluconeogenesis: 22, 0
- Arginine and proline metabolism: 22, 0
- Galactose metabolism: 19, 0
- Metabolism of xenobiotics by cytochrome P450: 19, 0
- Alanine, aspartate and glutamate metabolism: 18, 0
- Phenylalanine, tyrosine and tryptophan biosynthesis: 18, 0
- Aminoacyl-tRNA biosynthesis: 18, 0
- Glycine, serine and threonine metabolism: 16, 0
- One carbon pool by folate: 16, 0
- Pentose phosphate pathway: 16, 0
- Terpenoid backbone biosynthesis: 16, 0
- Starch and sucrose metabolism: 15, 0
- Nicotinate and nicotinamide metabolism: 15, 0
- Pentose and glucuronate interconversions: 14, 0
- Ubiquinone and other terpenoid-quinone biosynthesis: 14, 0
- Valine, leucine and isoleucine biosynthesis: 13, 0
- Pantothenate and CoA biosynthesis: 12, 0
- Amino sugar and nucleotide sugar metabolism: 12, 0
- Folate biosynthesis: 12, 0
- Lysine biosynthesis: 12, 0
- Histidine metabolism: 12, 0
- Pyruvate metabolism: 11, 0
- Fatty Acid Degradation: 11, 0
- Glycerophospholipid metabolism: 11, 0
- Glycerolipid metabolism: 11, 0
- Thiamine metabolism: 10, 0
- Butanoate metabolism: 10, 0
- Peptidoglycan biosynthesis: 10, 0
- Drug metabolism - other enzymes: 10, 0
- Glyoxylate and dicarboxylate metabolism: 9, 0
- Valine, leucine and isoleucine degradation: 9, 0
- Propanoate metabolism: 8, 0
- Tryptophan metabolism: 8, 0
- Citrate cycle (TCA cycle): 7, 0
- Fructose and mannose metabolism: 7, 0
- Cyanoamino acid metabolism: 7, 0
- Nitrogen metabolism: 6, 0
- Riboflavin metabolism: 6, 0
- Phenylalanine metabolism: 6, 0
- Glutathione metabolism: 6, 0
- Methane metabolism: 6, 0
- Phenylpropanoid biosynthesis: 6, 0
- Selenocompound metabolism: 6, 0
- Benzoate degradation: 5, 0
- Vitamin B6 metabolism: 5, 0
- Sulfur metabolism: 5, 0
- Phosphonate and phosphinate metabolism: 5, 0
- Chloroalkane and chloroalkene degradation: 5, 0
- D-Glutamine and D-glutamate metabolism: 4, 0
- Streptomycin biosynthesis: 4, 0
- Biotin metabolism: 4, 0
- Sphingolipid metabolism: 4, 0
- Taurine and hypotaurine metabolism: 3, 0
- Lysine degradation: 3, 0
- Carbon fixation in photosynthetic organisms: 3, 0
- Inositol phosphate metabolism: 3, 0
- Ascorbate and aldarate metabolism: 3, 0
- Aminobenzoate degradation: 3, 0
- Styrene degradation: 3, 0
- alpha-Linolenic acid metabolism: 3, 0
- Nitrotoluene degradation: 3, 0
- D-Alanine metabolism: 2, 0
- Synthesis and degradation of ketone bodies: 2, 0
- beta-Alanine metabolism: 2, 0
- L-idonate degradation: 2, 0
- Tyrosine metabolism: 2, 0
- Lipopolysaccharide biosynthesis: 2, 0
- Butirosin and neomycin biosynthesis: 2, 0
- Naphthalene degradation: 2, 0
- glycine betaine biosynthesis IV (from glycine): 2, 0
- superpathway of fatty acid biosynthesis II (plant): 2, 0
- (aminomethyl)phosphonate degradation: 1, 0
- superoxide radicals degradation: 1, 0
- glucose and glucose-1-phosphate degradation: 1, 0
- Carbon fixation pathways in prokaryotes: 1, 0
- superpathway of chorismate metabolism: 1, 0
- S-methyl-5-thio-alpha-D-ribose 1-phosphate degradation II: 1, 0
- glycerol degradation V: 1, 0
- choline-O-sulfate degradation: 1, 0
- Fatty acid elongation: 1, 0
- superpathway of (Kdo)2-lipid A biosynthesis: 1, 0
- succinoglycan biosynthesis: 1, 0
- sedoheptulose bisphosphate bypass: 1, 0
- L-lysine biosynthesis I: 1, 0
- C5-Branched dibasic acid metabolism: 1, 0
- glycocholate metabolism (bacteria): 1, 0
- methylglyoxal degradation VI: 1, 0
- superpathway of seleno-compound metabolism: 1, 0
- arachidonate metabolites biosynthesis: 1, 0
- Steroid hormone biosynthesis: 1, 0
- D-Arginine and D-ornithine metabolism: 1, 0
- Polycyclic aromatic hydrocarbon degradation: 1, 0
- Chlorocyclohexane and chlorobenzene degradation: 1, 0
- poly(ribitol phosphate) wall teichoic acid biosynthesis I (B. subtilis): 1, 0
- acetyl-CoA fermentation to butanoate II: 1, 0
- Limonene and pinene degradation: 1, 0
- Biosynthesis of ansamycins: 1, 0
- Biosynthesis of vancomycin group antibiotics: 1, 0
- oxalate degradation II: 1, 0
- long-chain fatty acid activation: 1, 0
- Ether lipid metabolism: 1, 0
- Salmonella enterica serotype O:4 O antigen biosynthesis (group B1): 1, 0
- Glycosphingolipid biosynthesis - ganglio series: 1, 0
- Penicillin and cephalosporin biosynthesis: 1, 0
- UREA CYCLE: 1, 0
- vancomycin resistance I: 1, 0
- Biosynthesis of unsaturated fatty acids: 1, 0
- Geraniol degradation: 1, 0
- enterobacterial common antigen biosynthesis: 1, 0
- superpathway of branched chain amino acid biosynthesis: 1, 0
- spermine and spermidine degradation I: 1, 0
- superpathway of phospholipid biosynthesis I (bacteria): 1, 0
- Arachidonic acid metabolism: 1, 0
- 1,5-anhydrofructose degradation: 1, 0
- Drug metabolism - cytochrome P450: 1, 0
- Fluorobenzoate degradation: 1, 0
- sulfide oxidation III (persulfide dioxygenase): 1, 0
- ketogluconate metabolism: 1, 0
- Polyketide sugar unit biosynthesis: 1, 0
- ATP biosynthesis: 1, 0
- L-leucine degradation I: 1, 0

Biomass reaction Biomass_Bacteria: 54.613 H2O + 59.98 ATP + 0.001787 NAD + 4.5e-05 NADH + 0.000335 NADPH + 0.000112 NADP + 0.000168 CoA + 0.01128 NH3 + 0.000223 FAD + 0.000223 Pyridoxal phosphate + 0.000223 S-Adenosyl-L-methionine + 0.000279 Acetyl-CoA + 0.2557 L-Glutamate + 0.000223 Heme + 0.003008 Mn2+ + 0.5953 Glycine + 0.003008 Zn2+ + 0.4991 L-Alanine + 0.2091 GTP + 0.3334 L-Lysine + 0.2342 L-Aspartate + 0.000223 GSH + 0.00376 Sulfate + 0.2874 L-Arginine + 0.1298 CTP + 0.2557 L-Glutamine + 0.2097 L-Serine + 0.000223 TPP + 0.003008 Cu2+ + 0.1493 L-Methionine + 0.1401 UTP + 0.004512 Ca2+ + 0.05523 L-Tryptophan + 0.18 L-Phenylalanine + 0.134 L-Tyrosine + 3.1e-05 Malonyl-CoA + 9.8e-05 Succinyl-CoA + 0.08899 L-Cysteine + 0.000223 Tetrahydrofolate + 0.004512 Cl- + 0.4378 L-Leucine + 0.02481 dATP + 0.03327 Putrescine + 0.0921 L-Histidine + 0.000223 5-10-Methylenetetrahydrofolate + 0.2148 L-Proline + 0.2342 L-Asparagine + 0.003008 Co2+ + 0.4119 L-Valine + 0.2465 L-Threonine + 0.000223 10-Formyltetrahydrofolate + 0.000223 Chorismate + 0.000223 Riboflavin + 0.02561 dGTP + 0.007519 Mg + 0.006744 Spermidine + 0.2823 L-Isoleucine + 0.000223 5-Methyltetrahydrofolate + 0.02561 dCTP + 0.02481 TTP + 0.000223 Siroheme + 5.5e-05 Bactoprenyl diphosphate + 0.006767 Fe2+ + 0.006767 fe3 + 0.001345 two linked disacharide tripeptide murein units (uncrosslinked, middle of chain) + 0.000605 two disacharide linked murein units, tripeptide crosslinked tetrapeptide (A2pm->D-ala) (middle of chain) + 0.005381 two linked disacharide tetrapeptide murein units (uncrosslinked, middle of chain) + 0.005448 two disacharide linked murein units, tetrapeptide corsslinked tetrapeptide (A2pm->D-ala) (middle of chain) + 0.000673 three disacharide linked murein units (tetrapeptide crosslinked tetrapeptide (A2pm->D-ala) & tetrapeptide corsslinked tetrapeptide (A2pm->D-ala)) (middle of chain) => 59.81 ADP + 58.8062 Phosphate + 0.7498 PPi + 59.81 H+ + Biomass